One subsystem of Chlorella Ohadii GEM (fayazsoleymani/c_ohadii_GEM), a genome-scale metabolic model of Chlorella ohadii: 3 reactions and 1 gene.
The model file names no subsystems; reactions are grouped by the subsystem or pathway that their identifiers have in BiGG, VMH, KEGG or MetaCyc, so a group may be only a fragment of its pathway.

1. S-adenosyl-L-methionine:uroporphyrinogen-III C-methyltransferase;uroporphyrinogen-III (C2)-methyltransferase;uroporphyrin-III (C2)-methyltransferase
   uroporphyrinogen-III [mitochondrion] + S-adenosyl-L-methionine [mitochondrion] + 0.000118299 prot_KAI7845979.1 [0] → precorrin-1 [mitochondrion] + H+ [mitochondrion] + S-adenosyl-L-homocysteine [mitochondrion]
   Genes: KAI7839770.1
   KEGG R07237

2. uroporphyrinogen-III (C7)-methyltransferase;uroporphyrin-III (C7)-methyltransferase;S-adenosyl-L-methionine:precorrin-1 C-methyltransferase
   precorrin-1 [mitochondrion] + S-adenosyl-L-methionine [mitochondrion] + 0.000111462 prot_KAI7840764.1 [0] → precorrin-2 [mitochondrion] + S-adenosyl-L-homocysteine [mitochondrion]
   Genes: KAI7839770.1
   KEGG R07238

3. precorrin-2 dehydrogenase, EC 1.3.1.76
   precorrin-2 [mitochondrion] + NAD+ [mitochondrion] + 6.33118e-05 prot_KAI7837968.1 [0] → 2 H+ [mitochondrion] + sirohydrochlorin [mitochondrion] + NADH [mitochondrion]
   Genes: KAI7839770.1
   KEGG R03947

Subsystem: cob(II)yrinate a,c-diamide biosynthesis I (early cobalt insertion)